Ethanolamine degradation in Escherichia coli S88

Class: Amine and polyamine degradation. Proteins placed by automatic annotation (unreviewed entries).

Member: ethanolamine ammonia-lyase (EC 4.3.1.7). Genes: eutB (ECS88_2629, B7MHU2)
  ethanolamine = acetaldehyde + NH4(+) [RHEA:15313]
Other members. Genes: yffI (ECS88_2626, B7MHT9), eutL (ECS88_2627, B7MHU0), eutA (ECS88_2630, B7MHU3), ypfE (ECS88_2641, B7MHV4), ECS88_4661 (B7MKN5), ECS88_4674 (B7MKP5), ECS88_4676 (B7MKP7), ECS88_4677 (B7MKP8)
